L-arginine biosynthesis in Bifidobacterium pullorum subsp. gallinarum

Class: Amino-acid biosynthesis. Proteins placed by automatic annotation (unreviewed entries).

Sub-pathway: N(2)-acetyl-L-ornithine from L-glutamate
Step 1 of 4: amino-acid N-acetyltransferase (EC 2.3.1.1); glutamate N-acetyltransferase (EC 2.3.1.35). Genes: argJ (BIGA_0264, A0A087ASJ1)
  L-glutamate + acetyl-CoA = N-acetyl-L-glutamate + CoA + H(+) [RHEA:24292]
  N(2)-acetyl-L-ornithine + L-glutamate = N-acetyl-L-glutamate + L-ornithine [RHEA:15349]
Step 2 of 4: acetylglutamate kinase (EC 2.7.2.8). Genes: argB (BIGA_0263, A0A087ASJ0)
  N-acetyl-L-glutamate + ATP = N-acetyl-L-glutamyl 5-phosphate + ADP [RHEA:14629]
Step 3 of 4: N-acetyl-gamma-glutamyl-phosphate reductase (EC 1.2.1.38). Genes: argC (BIGA_0265, A0A087ASJ2)
  N-acetyl-L-glutamate 5-semialdehyde + phosphate + NADP(+) = N-acetyl-L-glutamyl 5-phosphate + NADPH + H(+) [RHEA:21588]
Step 4 of 4: acetylornithine transaminase (EC 2.6.1.11). Genes: argD (BIGA_0262, A0A087ASI9)
  N(2)-acetyl-L-ornithine + 2-oxoglutarate = N-acetyl-L-glutamate 5-semialdehyde + L-glutamate [RHEA:18049]

Sub-pathway: carbamoyl phosphate from bicarbonate
Step 1 of 1: carbamoyl-phosphate synthase (glutamine-hydrolyzing) (EC 6.3.5.5). Genes: carA (BIGA_1310, A0A087APY6)
  hydrogencarbonate + L-glutamine + 2 ATP + H2O = carbamoyl phosphate + L-glutamate + 2 ADP + phosphate + 2 H(+) [RHEA:18633]
  L-glutamine + H2O = L-glutamate + NH4(+) [RHEA:15889]
Step 1 of 1: carbamoyl-phosphate synthase (glutamine-hydrolyzing) (EC 6.3.5.5); carbamoyl-phosphate synthase (ammonia) (EC 6.3.4.16). Genes: carB (BIGA_1309, A0A087APY5)
  hydrogencarbonate + L-glutamine + 2 ATP + H2O = carbamoyl phosphate + L-glutamate + 2 ADP + phosphate + 2 H(+) [RHEA:18633]
  hydrogencarbonate + NH4(+) + 2 ATP = carbamoyl phosphate + 2 ADP + phosphate + 2 H(+) [RHEA:18029]

Sub-pathway: L-arginine from L-ornithine and carbamoyl phosphate
Step 2 of 3: argininosuccinate synthase (EC 6.3.4.5). Genes: argG (BIGA_0259, A0A087ASI6)
  L-citrulline + L-aspartate + ATP = 2-(N(omega)-L-arginino)succinate + AMP + diphosphate + H(+) [RHEA:10932]
Step 3 of 3: argininosuccinate lyase (EC 4.3.2.1). Genes: argH (BIGA_0258, A0A087ASI5)
  2-(N(omega)-L-arginino)succinate = fumarate + L-arginine [RHEA:24020]

Not placed at a step:
Other members. Genes: argR (BIGA_0260, A0A087ASI7)
